Organism: Oryzisolibacter propanilivorax. Proteins placed by automatic annotation (unreviewed entries).

Sub-pathway: adenosylcobalamin from cob(II)yrinate a,c-diamide
Step 2 of 7: corrinoid adenosyltransferase (EC 2.5.1.17). Genes: SAMN05428957_101343 (A0A1G9PDA0)
  2 cob(II)alamin + reduced [electron-transfer flavoprotein] + 2 ATP = 2 adenosylcob(III)alamin + 2 triphosphate + oxidized [electron-transfer flavoprotein] + 3 H(+) [RHEA:28671]
  2 cob(II)yrinate a,c diamide + reduced [electron-transfer flavoprotein] + 2 ATP = 2 adenosylcob(III)yrinate a,c-diamide + 2 triphosphate + oxidized [electron-transfer flavoprotein] + 3 H(+) [RHEA:11528]
Step 5 of 7: adenosylcobinamide-phosphate guanylyltransferase (EC 2.7.7.62); adenosylcobinamide kinase (EC 2.7.1.156). Genes: SAMN05428957_101337 (A0A1G9PET0)
  adenosylcob(III)inamide phosphate + GTP + H(+) = adenosylcob(III)inamide-GDP + diphosphate [RHEA:22712]
  adenosylcob(III)inamide + ATP = adenosylcob(III)inamide phosphate + ADP + H(+) [RHEA:15769]
  adenosylcob(III)inamide + GTP = adenosylcob(III)inamide phosphate + GDP + H(+) [RHEA:15765]
Step 7 of 7: adenosylcobinamide-GDP ribazoletransferase (EC 2.7.8.26). Genes: cobS (SAMN05428957_11215, A0A1G9VBJ3)
  alpha-ribazole 5'-phosphate + adenosylcob(III)inamide-GDP = adenosylcob(III)alamin 5'-phosphate + GMP + H(+) [RHEA:23560]
  alpha-ribazole + adenosylcob(III)inamide-GDP = adenosylcob(III)alamin + GMP + H(+) [RHEA:16049]

Not placed at a step:
Other members. Genes: cobD (SAMN05428957_101350, A0A1G9PFI7), cobQ (SAMN05428957_101354, A0A1G9PFK8), cobD (SAMN05428957_106223, A0A1G9TNA4)

Pathway: adenosylcobalamin biosynthesis (cofactor biosynthesis) in Oryzisolibacter propanilivorax.
